A KEGG organism pathway
Organism: Corynebacterium lizhenjunii (Prokaryotes > Bacteria > Actinomycetota > Corynebacterium)
Derived from the reference map by orthology, which does not show that the pathway is active here.

Reaction sequence 1
Step 1: Decaprenol phosphate + UDP-N-acetyl-D-glucosamine => GlcNAc-pyrophosphoryldecaprenol. UDP-N-acetyl-D-glucosamine + Decaprenol phosphate <=> UMP + GlcNAc-pyrophosphoryldecaprenol (R12075, EC 2.7.8.35). Catalysed by UDP-GlcNAc:undecaprenyl-phosphate/decaprenyl-phosphate GlcNAc-1-phosphate transferase: G7Y31_04710.
Step 2: GlcNAc-pyrophosphoryldecaprenol + dTDP-L-rhamnose => Rhamnosyl-N-acetyl-glucosaminyl-decaprenyl diphosphate. dTDP-L-rhamnose + GlcNAc-pyrophosphoryldecaprenol <=> dTDP + Rhamnosyl-N-acetyl-glucosaminyl-decaprenyl diphosphate (R12077, EC 2.4.1.289). Catalysed by N-acetylglucosaminyl-diphospho-decaprenol L-rhamnosyltransferase: G7Y31_02900.
Step 3: Rhamnosyl-N-acetyl-glucosaminyl-decaprenyl diphosphate + UDP-alpha-D-galactofuranose => Glycolipid 3. UDP-alpha-D-galactofuranose + Rhamnosyl-N-acetyl-glucosaminyl-decaprenyl diphosphate <=> UDP + Glycolipid 3 (R12078, EC 2.4.1.287). Catalysed by rhamnopyranosyl-N-acetylglucosaminyl-diphospho-decaprenol beta-1,3/1,4-galactofuranosyltransferase: G7Y31_00505.
Step 4: Glycolipid 3 => Glycolipid 4. UDP-alpha-D-galactofuranose + Glycolipid 3 <=> UDP + Glycolipid 4 (R12079, EC 2.4.1.287). Catalysed by rhamnopyranosyl-N-acetylglucosaminyl-diphospho-decaprenol beta-1,3/1,4-galactofuranosyltransferase: G7Y31_00505.
Step 5: Glycolipid 4 => Glycolipid 5. UDP-alpha-D-galactofuranose + Glycolipid 4 <=> UDP + Glycolipid 5 (R12080, EC 2.4.1.288). Catalysed by galactofuranosylgalactofuranosylrhamnosyl-N-acetylglucosaminyl-diphospho-decaprenol beta-1,5/1,6-galactofuranosyltransferase: G7Y31_11030.

Other genes on the map
  G7Y31_00495: galactan 5-O-arabinofuranosyltransferase [K13686; EC 2.4.2.46]
  G7Y31_11015: hypothetical protein [K13687; EC 2.4.2.-]
  G7Y31_04980: DUF2029 domain-containing protein [K16647; EC 2.4.2.47]
  G7Y31_06930: DUF2029 domain-containing protein [K16647; EC 2.4.2.47]
  G7Y31_10865: DUF3367 domain-containing protein [K16648; EC 2.4.2.-]
  G7Y31_02895: LCP family protein [K27775]

This pathway is Arabinogalactan biosynthesis - Mycobacterium - Corynebacterium lizhenjunii.
KEGG pathway cliz00572
Class: Metabolism > Glycan biosynthesis and metabolism

Just like lipoarabinomannan (map00571), arabinogalactan (AG) is a major heteropolysaccharide found on the mycobacterium cell wall. AG consists of a linear galactan chain of galactofuranosyl (Galf) residues covalently connected to peptidoglycan (PG), with branches of three similar arabinan chains comprising arabinofuranosyl (Araf) residues. The non-reducing ends of arabinans are often covalently attached to the long fatty acids of mycolic acids. Thus, the covalently linked network of PG and mycolylated AG, termed the mycolyl-arabinogalactan-peptidoglycan (mAGP) complex, forms an exceptionally robust cell wall and provides a permeability barrier to antibiotics.

Modules complete in this genome
  Galactofuranan biosynthesis, decaprenyl phosphate + UDP-GlcNAc (+ dTDP-Rha/UDP-Galf) => GL-5 (M00888)
